Protein biosynthesis > ribosome biogenesis > rRNA biosynthesis > ITS2 rRNA removal > rRNA processing factor (APUM24)
Populus trichocarpa, MapMan bin assignment (PLAZA 5.0)

Identifier: 17.1.1.9.3
Parent bin: Protein biosynthesis > ribosome biogenesis > rRNA biosynthesis > ITS2 rRNA removal

Genes assigned to this bin (2):
- LOC18101891 (pumilio homolog 24)
- LOC7496505 (pumilio homolog 24)
